Exchange and demand reactions in Hungatella effluvii (metagenomic species pangenome msp_0024)
Subsystem of Gut microbiome atlas model msp_0024, a genome-scale metabolic model of Hungatella effluvii (metagenomic species pangenome msp_0024). It holds 154 reactions.

Boundary reactions, boundary, both ways: Cl-; Cu2+; Mg; Ca2+; H2O; H2; Fe2+; fe3; L-Alanine; L-Arginine; L-Asparagine; L-Aspartate; L-Cysteine; L-Glutamate; L-Glutamine; L-Histidine; L-Isoleucine; L-Leucine; L-Lysine; L-Methionine; L-Phenylalanine; L-Threonine; L-Tryptophan; L-Tyrosine; L-Valine; Glycine; L-Proline; Mn2+; Co2+; Folate; H+; Zn2+; L-Serine.

Boundary reactions, boundary, enters the system: Sulfate; Phosphate; D-Glucose; Adenosine; AMP; Deoxyadenosine; Deoxycytidine; D-Ribose; Heme; HYXN; Inosine; LACT; L-Arabinose; Maltose; Niacin; Pyridoxal; Riboflavin; Sucrose; Thymidine; Thyminose; Uracil; Uridine; D-Arabinose; Nitrate; PAN; D-Fructose; D-Mannose; L-Rhamnose; beta D-Galactose; Starch; Melibiose; N2.

Boundary reactions, boundary, leaves the system: NH3; Biomass; Butyrate; D-Lactate; Ethanol; Formate; L-Lactate; Propionate; CO2; Acetate; Succinate; (S,S)-2,3-Butanediol; BDOH; H2S; Acetaldehyde; Choline; Acetoacetate; Formaldehyde; Fumarate; indol; Arachidonate; Isovaleric acid.

Boundary reactions, boundary, closed by default: Nitrite; O2; Allantoin; Amylotriose; BIOT; Cytidine; Cytosine; D-Alanine; Deoxyguanosine; Deoxyinosine; Deoxyuridine; D-Serine; GLUM; Glycerol; GSH; Guanine; Homocysteine; L-Inositol; Ornithine; PPi; XAN; (R)-3-Hydroxybutanoate; 5'-Deoxyadenosine; BET; Calomide; Carnosine; Cbl; Citrate; Cys-Gly; Dulcose; Glycolaldehyde; Maltohexaose; Methanol; N-Acetyl-D-glucosamine; PM; Putrescine; Salicin; Sorbitol; Spermidine; Taurine; Thiamin; TRHL; Ursin; Oxidized glutathione; Adenine; Nicotinamide; 4-Hydroxybenzoate; D-Glutamate; N-Acetyl-D-mannosamine; Siroheme; Menaquinone 7; 2-Demethylmenaquinone 8; Menaquinone 8; Ubiquinone-8; ABEE; Neu5Ac; Nicotinamide ribonucleotide; 1,2-Diacyl-sn-glycerol dioctadecanoyl; Cholesterol; L-Fucose; Arabinan; Linolenate; Amylose; Linoleate; Melitose; H2O2; Sulfite.